Organism: Dichanthelium oligosanthes
Source: PlantRegMap (part 2 of 2)
Method: promoter scan with the factor's binding motif, no further support

Genes with the motif in their promoter, continued:
Do014377.1, Do014384.1, Do014393.1, Do014405.1, Do014416.1, Do014432.1, Do014435.1, Do014437.1, Do014450.1, Do014456.1, Do014458.1, Do014460.1, Do014462.1, Do014467.1, Do014469.1, Do014474.1, Do014487.1, Do014488.1, Do014489.1, Do014494.1, Do014500.1, Do014507.1, Do014510.1, Do014513.1, Do014525.1,
Do014527.1, Do014529.1, Do014536.1, Do014553.1, Do014562.1, Do014564.1, Do014569.1, Do014572.1, Do014573.1, Do014575.1, Do014582.1, Do014586.1, Do014590.1, Do014596.1, Do014609.1, Do014611.1, Do014616.1, Do014621.1, Do014626.1, Do014628.1, Do014637.1, Do014640.1, Do014652.1, Do014656.1, Do014681.1,
Do014685.1, Do014690.1, Do014693.1, Do014695.1, Do014696.1, Do014697.1, Do014699.1, Do014701.1, Do014702.1, Do014704.1, Do014710.1, Do014717.1, Do014718.1, Do014720.1, Do014730.1, Do014737.1, Do014738.1, Do014750.1, Do014760.1, Do014763.1, Do014772.1, Do014774.1, Do014781.1, Do014782.1, Do014784.1,
Do014807.1, Do014825.1, Do014827.1, Do014832.1, Do014834.1, Do014837.1, Do014843.1, Do014846.1, Do014854.1, Do014860.1, Do014866.1, Do014869.1, Do014870.1, Do014876.1, Do014882.1, Do014891.1, Do014895.1, Do014906.1, Do014909.1, Do014917.1, Do014928.1, Do014936.1, Do014944.1, Do014962.1, Do014964.1,
Do014971.1, Do014981.1, Do014988.1, Do014991.1, Do014996.1, Do015000.1, Do015006.1, Do015014.1, Do015015.1, Do015027.1, Do015031.1, Do015035.1, Do015044.1, Do015050.1, Do015052.1, Do015055.1, Do015059.1, Do015061.1, Do015070.1, Do015078.1, Do015084.1, Do015111.1, Do015141.1, Do015144.1, Do015155.1,
Do015160.1, Do015170.1, Do015187.1, Do015188.1, Do015190.1, Do015208.1, Do015209.1, Do015220.1, Do015222.1, Do015223.1, Do015232.1, Do015235.1, Do015236.1, Do015239.1, Do015248.1, Do015254.1, Do015271.1, Do015275.1, Do015277.1, Do015280.1, Do015285.1, Do015308.1, Do015310.1, Do015313.1, Do015333.1,
Do015334.1, Do015343.1, Do015348.1, Do015350.1, Do015358.1, Do015365.1, Do015369.1, Do015371.1, Do015372.1, Do015374.1, Do015376.1, Do015388.1, Do015390.1, Do015391.1, Do015394.1, Do015397.1, Do015398.1, Do015399.1, Do015407.1, Do015411.1, Do015417.1, Do015428.1, Do015430.1, Do015455.1, Do015456.1,
Do015464.1, Do015474.1, Do015480.1, Do015485.1, Do015487.1, Do015504.1, Do015506.1, Do015513.1, Do015518.1, Do015519.1, Do015521.1, Do015529.1, Do015531.1, Do015533.1, Do015535.1, Do015537.1, Do015543.1, Do015548.1, Do015556.1, Do015557.1, Do015559.1, Do015560.1, Do015561.1, Do015562.1, Do015567.1,
Do015570.1, Do015588.1, Do015595.1, Do015596.1, Do015611.1, Do015616.1, Do015620.1, Do015636.1, Do015643.1, Do015645.1, Do015652.1, Do015655.1, Do015661.1, Do015663.1, Do015677.1, Do015687.1, Do015691.1, Do015695.1, Do015696.1, Do015697.1, Do015700.1, Do015708.1, Do015709.1, Do015711.1, Do015712.1,
Do015715.1, Do015727.1, Do015730.1, Do015741.1, Do015748.1, Do015749.1, Do015753.1, Do015754.1, Do015756.1, Do015775.1, Do015793.1, Do015795.1, Do015803.1, Do015814.1, Do015821.1, Do015822.1, Do015830.1, Do015833.1, Do015842.1, Do015845.1, Do015853.1, Do015860.1, Do015864.1, Do015874.1, Do015875.1,
Do015881.1, Do015899.1, Do015901.1, Do015903.1, Do015907.1, Do015918.1, Do015927.1, Do015933.1, Do015937.1, Do015941.1, Do015945.1, Do015970.1, Do015973.1, Do015974.1, Do015977.1, Do015979.1, Do015984.1, Do015990.1, Do015991.1, Do016002.1, Do016009.1, Do016012.1, Do016014.1, Do016017.1, Do016030.1,
Do016032.1, Do016037.1, Do016038.1, Do016040.1, Do016041.1, Do016043.1, Do016049.1, Do016055.1, Do016057.1, Do016058.1, Do016072.1, Do016082.1, Do016087.1, Do016090.1, Do016092.1, Do016102.1, Do016107.1, Do016108.1, Do016116.1, Do016117.1, Do016118.1, Do016126.1, Do016128.1, Do016129.1, Do016137.1,
Do016142.1, Do016146.1, Do016148.1, Do016150.1, Do016151.1, Do016158.1, Do016171.1, Do016173.1, Do016185.1, Do016186.1, Do016187.1, Do016207.1, Do016226.1, Do016231.1, Do016245.1, Do016252.1, Do016253.1, Do016259.1, Do016272.1, Do016281.1, Do016289.1, Do016290.1, Do016305.1, Do016309.1, Do016331.1,
Do016333.1, Do016342.1, Do016363.1, Do016365.1, Do016371.1, Do016380.1, Do016382.1, Do016388.1, Do016392.1, Do016402.1, Do016405.1, Do016408.1, Do016409.1, Do016410.1, Do016424.1, Do016425.1, Do016438.1, Do016457.1, Do016459.1, Do016461.1, Do016464.1, Do016466.1, Do016468.1, Do016469.1, Do016480.1,
Do016496.1, Do016497.1, Do016499.1, Do016500.1, Do016502.1, Do016503.1, Do016509.1, Do016518.1, Do016519.1, Do016523.1, Do016528.1, Do016530.1, Do016534.1, Do016538.1, Do016552.1, Do016555.1, Do016563.1, Do016565.1, Do016566.1, Do016582.1, Do016586.1, Do016588.1, Do016590.1, Do016592.1, Do016594.1,
Do016598.1, Do016602.1, Do016604.1, Do016605.1, Do016612.1, Do016613.1, Do016615.1, Do016636.1, Do016639.1, Do016647.1, Do016650.1, Do016656.1, Do016664.1, Do016671.1, Do016674.1, Do016708.1, Do016712.1, Do016718.1, Do016723.1, Do016730.1, Do016733.1, Do016743.1, Do016744.1, Do016747.1, Do016748.1,
Do016752.1, Do016755.1, Do016764.1, Do016767.1, Do016774.1, Do016786.1, Do016789.1, Do016790.1, Do016797.1, Do016808.1, Do016811.1, Do016817.1, Do016818.1, Do016825.1, Do016844.1, Do016846.1, Do016847.1, Do016848.1, Do016860.1, Do016864.1, Do016870.1, Do016871.1, Do016879.1, Do016896.1, Do016901.1,
Do016913.1, Do016922.1, Do016925.1, Do016927.1, Do016930.1, Do016935.1, Do016937.1, Do016938.1, Do016939.1, Do016940.1, Do016941.1, Do016946.1, Do016949.1, Do016952.1, Do016955.1, Do016968.1, Do016976.1, Do016982.1, Do016983.1, Do016987.1, Do016989.1, Do016991.1, Do016994.1, Do016997.1, Do017015.1,
Do017018.1, Do017019.1, Do017021.1, Do017023.1, Do017043.1, Do017054.1, Do017055.1, Do017067.1, Do017071.1, Do017079.1, Do017085.1, Do017089.1, Do017092.1, Do017093.1, Do017101.1, Do017110.1, Do017115.1, Do017123.1, Do017127.1, Do017136.1, Do017138.1, Do017148.1, Do017152.1, Do017154.1, Do017157.1,
Do017163.1, Do017184.1, Do017185.1, Do017192.1, Do017193.1, Do017194.1, Do017197.1, Do017200.1, Do017203.1, Do017205.1, Do017211.1, Do017216.1, Do017221.1, Do017226.1, Do017228.1, Do017234.1, Do017235.1, Do017240.1, Do017258.1, Do017259.1, Do017261.1, Do017262.1, Do017264.1, Do017269.1, Do017271.1,
Do017273.1, Do017283.1, Do017291.1, Do017297.1, Do017298.1, Do017300.1, Do017301.1, Do017326.1, Do017328.1, Do017354.1, Do017376.1, Do017389.1, Do017398.1, Do017400.1, Do017417.1, Do017419.1, Do017430.1, Do017445.1, Do017460.1, Do017473.1, Do017484.1, Do017485.1, Do017488.1, Do017501.1, Do017505.1,
Do017522.1, Do017524.1, Do017528.1, Do017535.1, Do017540.1, Do017549.1, Do017550.1, Do017552.1, Do017555.1, Do017556.1, Do017557.1, Do017576.1, Do017577.1, Do017580.1, Do017583.1, Do017585.1, Do017590.1, Do017601.1, Do017602.1, Do017603.1, Do017608.1, Do017609.1, Do017610.1, Do017620.1, Do017629.1,
Do017635.1, Do017640.1, Do017646.1, Do017652.1, Do017657.1, Do017662.1, Do017667.1, Do017699.1, Do017700.1, Do017714.1, Do017726.1, Do017727.1, Do017728.1, Do017730.1, Do017732.1, Do017737.1, Do017743.1, Do017746.1, Do017748.1, Do017749.1, Do017757.1, Do017759.1, Do017761.1, Do017768.1, Do017772.1,
Do017777.1, Do017788.1, Do017790.1, Do017794.1, Do017795.1, Do017798.1, Do017803.1, Do017807.1, Do017812.1, Do017813.1, Do017831.1, Do017833.1, Do017837.1, Do017840.1, Do017843.1, Do017860.1, Do017864.1, Do017873.1, Do017875.1, Do017878.1, Do017900.1, Do017905.1, Do017911.1, Do017921.1, Do017923.1,
Do017937.1, Do017948.1, Do017957.1, Do017966.1, Do017967.1, Do017973.1, Do017975.1, Do017984.1, Do017991.1, Do017995.1, Do017996.1, Do018005.1, Do018007.1, Do018021.1, Do018023.1, Do018031.1, Do018034.1, Do018038.1, Do018040.1, Do018041.1, Do018052.1, Do018054.1, Do018057.1, Do018060.1, Do018065.1,
Do018066.1, Do018079.1, Do018084.1, Do018088.1, Do018093.1, Do018117.1, Do018133.1, Do018137.1, Do018142.1, Do018145.1, Do018175.1, Do018187.1, Do018190.1, Do018200.1, Do018204.1, Do018205.1, Do018212.1, Do018227.1, Do018236.1, Do018242.1, Do018243.1, Do018248.1, Do018252.1, Do018260.1, Do018264.1,
Do018269.1, Do018279.1, Do018301.1, Do018306.1, Do018318.1, Do018332.1, Do018336.1, Do018338.1, Do018341.1, Do018351.1, Do018359.1, Do018360.1, Do018366.1, Do018373.1, Do018376.1, Do018386.1, Do018391.1, Do018393.1, Do018402.1, Do018408.1, Do018413.1, Do018438.1, Do018440.1, Do018443.1, Do018445.1,
Do018464.1, Do018486.1, Do018489.1, Do018491.1, Do018495.1, Do018506.1, Do018517.1, Do018518.1, Do018522.1, Do018529.1, Do018530.1, Do018538.1, Do018542.1, Do018554.1, Do018561.1, Do018565.1, Do018609.1, Do018611.1, Do018612.1, Do018618.1, Do018621.1, Do018637.1, Do018638.1, Do018639.1, Do018648.1,
Do018649.1, Do018663.1, Do018666.1, Do018667.1, Do018676.1, Do018679.1, Do018688.1, Do018690.1, Do018698.1, Do018704.1, Do018708.1, Do018720.1, Do018742.1, Do018746.1, Do018748.1, Do018749.1, Do018776.1, Do018780.1, Do018795.1, Do018811.1, Do018815.1, Do018822.1, Do018851.1, Do018859.1, Do018863.1,
Do018871.1, Do018881.1, Do018882.1, Do018888.1, Do018906.1, Do018916.1, Do018918.1, Do018919.1, Do018921.1, Do018930.1, Do018934.1, Do018936.1, Do018940.1, Do018943.1, Do018946.1, Do018950.1, Do018966.1, Do018967.1, Do018968.1, Do018969.1, Do018973.1, Do018988.1, Do018997.1, Do019007.1, Do019018.1,
Do019019.1, Do019020.1, Do019021.1, Do019025.1, Do019028.1, Do019032.1, Do019035.1, Do019046.1, Do019047.1, Do019050.1, Do019051.1, Do019053.1, Do019062.1, Do019068.1, Do019069.1, Do019077.1, Do019079.1, Do019094.1, Do019095.1, Do019105.1, Do019108.1, Do019113.1, Do019118.1, Do019132.1, Do019145.1,
Do019151.1, Do019161.1, Do019163.1, Do019176.1, Do019181.1, Do019197.1, Do019198.1, Do019208.1, Do019210.1, Do019232.1, Do019236.1, Do019240.1, Do019244.1, Do019249.1, Do019256.1, Do019258.1, Do019264.1, Do019267.1, Do019270.1, Do019278.1, Do019279.1, Do019280.1, Do019281.1, Do019289.1, Do019292.1,
Do019293.1, Do019303.1, Do019310.1, Do019311.1, Do019315.1, Do019316.1, Do019324.1, Do019328.1, Do019331.1, Do019340.1, Do019342.1, Do019348.1, Do019356.1, Do019357.1, Do019358.1, Do019360.1, Do019362.1, Do019367.1, Do019371.1, Do019382.1, Do019389.1, Do019394.1, Do019396.1, Do019403.1, Do019414.1,
Do019419.1, Do019426.1, Do019433.1, Do019434.1, Do019440.1, Do019442.1, Do019461.1, Do019464.1, Do019469.1, Do019474.1, Do019476.1, Do019478.1, Do019481.1, Do019482.1, Do019486.1, Do019488.1, Do019490.1, Do019492.1, Do019502.1, Do019506.1, Do019519.1, Do019541.1, Do019542.1, Do019544.1, Do019553.1,
Do019574.1, Do019576.1, Do019583.1, Do019586.1, Do019590.1, Do019602.1, Do019607.1, Do019609.1, Do019610.1, Do019612.1, Do019615.1, Do019625.1, Do019632.1, Do019639.1, Do019640.1, Do019641.1, Do019643.1, Do019645.1, Do019650.1, Do019653.1, Do019655.1, Do019664.1, Do019673.1, Do019683.1, Do019706.1,
Do019708.1, Do019713.1, Do019714.1, Do019720.1, Do019744.1, Do019749.1, Do019761.1, Do019772.1, Do019785.1, Do019800.1, Do019804.1, Do019806.1, Do019809.1, Do019810.1, Do019817.1, Do019820.1, Do019838.1, Do019843.1, Do019848.1, Do019853.1, Do019860.1, Do019862.1, Do019874.1, Do019885.1, Do019897.1,
Do019940.1, Do019949.1, Do019950.1, Do019956.1, Do019958.1, Do019970.1, Do019971.1, Do019975.1, Do019986.1, Do019991.1, Do019996.1, Do019997.1, Do020001.1, Do020009.1, Do020011.1, Do020017.1, Do020021.1, Do020022.1, Do020023.1, Do020024.1, Do020025.1, Do020030.1, Do020037.1, Do020044.1, Do020056.1,
Do020058.1, Do020064.1, Do020065.1, Do020068.1, Do020069.1, Do020099.1, Do020100.1, Do020103.1, Do020109.1, Do020115.1, Do020122.1, Do020127.1, Do020144.1, Do020147.1, Do020154.1, Do020161.1, Do020164.1, Do020167.1, Do020180.1, Do020193.1, Do020194.1, Do020200.1, Do020203.1, Do020206.1, Do020216.1,
Do020234.1, Do020237.1, Do020245.1, Do020247.1, Do020251.1, Do020256.1, Do020265.1, Do020268.1, Do020279.1, Do020283.1, Do020287.1, Do020291.1, Do020295.1, Do020296.1, Do020297.1, Do020299.1, Do020307.1, Do020309.1, Do020315.1, Do020316.1, Do020334.1, Do020335.1, Do020336.1, Do020345.1, Do020350.1,
Do020363.1, Do020369.1, Do020370.1, Do020373.1, Do020375.1, Do020379.1, Do020388.1, Do020393.1, Do020430.1, Do020440.1, Do020441.1, Do020450.1, Do020473.1, Do020475.1, Do020479.1, Do020485.1, Do020497.1, Do020500.1, Do020507.1, Do020508.1, Do020509.1, Do020512.1, Do020515.1, Do020519.1, Do020520.1,
Do020525.1, Do020528.1, Do020531.1, Do020532.1, Do020533.1, Do020541.1, Do020544.1, Do020547.1, Do020549.1, Do020550.1, Do020554.1, Do020560.1, Do020569.1, Do020589.1, Do020593.1, Do020605.1, Do020610.1, Do020616.1, Do020617.1, Do020618.1, Do020620.1, Do020624.1, Do020629.1, Do020637.1, Do020642.1,
Do020643.1, Do020663.1, Do020665.1, Do020667.1, Do020671.1, Do020677.1, Do020681.1, Do020683.1, Do020699.1, Do020709.1, Do020725.1, Do020731.1, Do020746.1, Do020754.1, Do020755.1, Do020766.1, Do020769.1, Do020774.1, Do020777.1, Do020804.1, Do020807.1, Do020809.1, Do020810.1, Do020823.1, Do020831.1,
Do020837.1, Do020838.1, Do020840.1, Do020849.1, Do020856.1, Do020866.1, Do020881.1, Do020882.1, Do020886.1, Do020889.1, Do020897.1, Do020899.1, Do020910.1, Do020912.1, Do020915.1, Do020917.1, Do020918.1, Do020922.1, Do020929.1, Do020933.1, Do020935.1, Do020938.1, Do020941.1, Do020949.1, Do020953.1,
Do020959.1, Do020997.1, Do021000.1, Do021001.1, Do021004.1, Do021011.1, Do021016.1, Do021018.1, Do021028.1, Do021034.1, Do021035.1, Do021037.1, Do021050.1, Do021052.1, Do021053.1, Do021058.1, Do021059.1, Do021067.1, Do021068.1, Do021070.1, Do021080.1, Do021087.1, Do021092.1, Do021104.1, Do021108.1,
Do021114.1, Do021115.1, Do021119.1, Do021125.1, Do021129.1, Do021131.1, Do021143.1, Do021146.1, Do021158.1, Do021161.1, Do021162.1, Do021165.1, Do021171.1, Do021179.1, Do021185.1, Do021186.1, Do021189.1, Do021190.1, Do021203.1, Do021208.1, Do021210.1, Do021224.1, Do021228.1, Do021244.1, Do021263.1,
Do021265.1, Do021276.1, Do021295.1, Do021299.1, Do021302.1, Do021303.1, Do021304.1, Do021307.1, Do021309.1, Do021311.1, Do021312.1, Do021313.1, Do021323.1, Do021330.1, Do021334.1, Do021337.1, Do021338.1, Do021340.1, Do021342.1, Do021343.1, Do021346.1, Do021349.1, Do021352.1, Do021356.1, Do021359.1,
Do021366.1, Do021367.1, Do021371.1, Do021373.1, Do021380.1, Do021384.1, Do021386.1, Do021401.1, Do021406.1, Do021407.1, Do021409.1, Do021412.1, Do021415.1, Do021417.1, Do021430.1, Do021442.1, Do021447.1, Do021448.1, Do021455.1, Do021481.1, Do021487.1, Do021488.1, Do021497.1, Do021498.1, Do021499.1,
Do021505.1, Do021525.1, Do021532.1, Do021536.1, Do021547.1, Do021552.1, Do021554.1, Do021566.1, Do021567.1, Do021568.1, Do021569.1, Do021571.1, Do021580.1, Do021603.1, Do021608.1, Do021622.1, Do021623.1, Do021629.1, Do021630.1, Do021632.1, Do021645.1, Do021647.1, Do021660.1, Do021661.1, Do021663.1,
Do021670.1, Do021692.1, Do021699.1, Do021701.1, Do021703.1, Do021709.1, Do021715.1, Do021718.1, Do021721.1, Do021724.1, Do021726.1, Do021732.1, Do021735.1, Do021736.1, Do021741.1, Do021742.1, Do021743.1, Do021756.1, Do021758.1, Do021767.1, Do021775.1, Do021778.1, Do021783.1, Do021787.1, Do021791.1,
Do021799.1, Do021806.1, Do021808.1, Do021809.1, Do021828.1, Do021835.1, Do021836.1, Do021840.1, Do021841.1, Do021844.1, Do021846.1, Do021850.1, Do021851.1, Do021856.1, Do021861.1, Do021866.1, Do021868.1, Do021881.1, Do021883.1, Do021884.1, Do021894.1, Do021896.1, Do021907.1, Do021931.1, Do021958.1,
Do021966.1, Do021968.1, Do021974.1, Do021978.1, Do021984.1, Do021990.1, Do021997.1, Do022008.1, Do022016.1, Do022018.1, Do022023.1, Do022028.1, Do022034.1, Do022043.1, Do022055.1, Do022057.1, Do022059.1, Do022065.1, Do022075.1, Do022079.1, Do022087.1, Do022101.1, Do022106.1, Do022109.1, Do022111.1,
Do022115.1, Do022116.1, Do022126.1, Do022131.1, Do022143.1, Do022152.1, Do022153.1, Do022156.1, Do022176.1, Do022180.1, Do022191.1, Do022197.1, Do022198.1, Do022200.1, Do022202.1, Do022204.1, Do022208.1, Do022210.1, Do022212.1, Do022217.1, Do022226.1, Do022230.1, Do022231.1, Do022235.1, Do022237.1,
Do022244.1, Do022260.1, Do022264.1, Do022266.1, Do022304.1, Do022306.1, Do022310.1, Do022312.1, Do022313.1, Do022315.1, Do022321.1, Do022326.1, Do022337.1, Do022345.1, Do022346.1, Do022347.1, Do022350.1, Do022354.1, Do022369.1, Do022375.1, Do022388.1, Do022389.1, Do022390.1, Do022400.1, Do022404.1,
Do022419.1, Do022420.1, Do022421.1, Do022427.1, Do022437.1, Do022440.1, Do022452.1, Do022461.1, Do022473.1, Do022474.1, Do022490.1, Do022496.1, Do022502.1, Do022530.1, Do022531.1, Do022532.1, Do022535.1, Do022536.1, Do022545.1, Do022549.1, Do022550.1, Do022553.1, Do022558.1, Do022569.1, Do022573.1,
Do022576.1, Do022577.1, Do022593.1, Do022596.1, Do022601.1, Do022602.1, Do022605.1, Do022615.1, Do022632.1, Do022634.1, Do022637.1, Do022640.1, Do022644.1, Do022647.1, Do022650.1, Do022651.1, Do022657.1, Do022664.1, Do022679.1, Do022681.1, Do022682.1, Do022687.1, Do022691.1, Do022692.1, Do022696.1,
Do022701.1, Do022704.1, Do022705.1, Do022710.1, Do022731.1, Do022741.1, Do022755.1, Do022760.1, Do022762.1, Do022769.1, Do022789.1, Do022790.1, Do022792.1, Do022796.1, Do022798.1, Do022810.1, Do022811.1, Do022813.1, Do022818.1, Do022825.1, Do022828.1, Do022832.1, Do022833.1, Do022834.1, Do022858.1,
Do022889.1, Do022909.1, Do022911.1, Do022917.1, Do022918.1, Do022924.1, Do022925.1, Do022927.1, Do022940.1, Do022941.1, Do022950.1, Do022959.1, Do022961.1, Do022975.1, Do022992.1, Do022998.1, Do023012.1, Do023014.1, Do023017.1, Do023044.1, Do023046.1, Do023047.1, Do023054.1, Do023055.1, Do023057.1,
Do023060.1, Do023061.1, Do023065.1, Do023085.1, Do023087.1, Do023090.1, Do023097.1, Do023099.1, Do023100.1, Do023112.1, Do023113.1, Do023115.1, Do023121.1, Do023138.1, Do023149.1, Do023158.1, Do023161.1, Do023166.1, Do023167.1, Do023168.1, Do023169.1, Do023178.1, Do023181.1, Do023183.1, Do023192.1,
Do023206.1, Do023224.1, Do023226.1, Do023227.1, Do023259.1, Do023265.1, Do023266.1, Do023268.1, Do023272.1, Do023279.1, Do023281.1, Do023283.1, Do023285.1, Do023286.1, Do023288.1, Do023297.1, Do023308.1, Do023319.1, Do023322.1, Do023326.1, Do023328.1, Do023333.1, Do023334.1, Do023354.1, Do023361.1,
Do023367.1, Do023370.1, Do023371.1, Do023372.1, Do023380.1, Do023386.1, Do023387.1, Do023397.1, Do023402.1, Do023405.1, Do023408.1, Do023409.1, Do023416.1, Do023429.1, Do023432.1, Do023435.1, Do023447.1, Do023454.1, Do023466.1, Do023471.1, Do023479.1, Do023480.1, Do023483.1, Do023498.1, Do023499.1,
Do023508.1, Do023509.1, Do023512.1, Do023513.1, Do023534.1, Do023543.1, Do023544.1, Do023550.1, Do023554.1, Do023555.1, Do023557.1, Do023566.1, Do023568.1, Do023577.1, Do023579.1, Do023583.1, Do023585.1, Do023588.1, Do023591.1, Do023595.1, Do023596.1, Do023612.1, Do023618.1, Do023622.1, Do023631.1,
Do023639.1, Do023640.1, Do023642.1, Do023649.1, Do023656.1, Do023657.1, Do023659.1, Do023673.1, Do023681.1, Do023690.1, Do023693.1, Do023695.1, Do023712.1, Do023733.1, Do023737.1, Do023740.1, Do023744.1, Do023745.1, Do023751.1, Do023752.1, Do023769.1, Do023784.1, Do023786.1, Do023805.1, Do023809.1,
Do023811.1, Do023813.1, Do023837.1, Do023849.1, Do023850.1, Do023853.1, Do023856.1, Do023858.1, Do023862.1, Do023868.1, Do023888.1, Do023895.1, Do023897.1, Do023906.1, Do023912.1, Do023942.1, Do023947.1, Do023948.1, Do023950.1, Do023956.1, Do023961.1, Do023962.1, Do023973.1, Do023995.1, Do023999.1,
Do024015.1, Do024018.1, Do024023.1, Do024036.1, Do024048.1, Do024061.1, Do024064.1, Do024082.1, Do024086.1, Do024090.1, Do024095.1, Do024096.1, Do024103.1, Do024105.1, Do024106.1, Do024107.1, Do024110.1, Do024112.1, Do024113.1, Do024118.1, Do024123.1, Do024128.1, Do024138.1, Do024139.1, Do024147.1,
Do024153.1, Do024159.1, Do024163.1, Do024164.1, Do024165.1, Do024167.1, Do024176.1, Do024180.1, Do024182.1, Do024192.1, Do024204.1, Do024206.1, Do024208.1, Do024215.1, Do024218.1, Do024219.1, Do024220.1, Do024227.1, Do024233.1, Do024234.1, Do024237.1, Do024238.1, Do024239.1, Do024256.1, Do024273.1,
Do024277.1, Do024283.1, Do024296.1, Do024297.1, Do024308.1, Do024310.1, Do024319.1, Do024320.1, Do024321.1, Do024328.1, Do024332.1, Do024334.1, Do024339.1, Do024340.1, Do024347.1, Do024356.1, Do024358.1, Do024359.1, Do024382.1, Do024414.1, Do024415.1, Do024418.1, Do024439.1, Do024440.1, Do024458.1,
Do024469.1, Do024480.1, Do024481.1, Do024495.1, Do024496.1, Do024517.1, Do024520.1, Do024523.1, Do024531.1, Do024538.1, Do024544.1, Do024550.1, Do024558.1, Do024561.1, Do024568.1, Do024574.1, Do024575.1, Do024581.1, Do024595.1, Do024607.1, Do024619.1, Do024644.1, Do024647.1, Do024654.1, Do024687.1,
Do024691.1, Do024699.1, Do024709.1, Do024714.1, Do024716.1, Do024736.1, Do024746.1, Do024750.1, Do024751.1, Do024763.1, Do024771.1, Do024775.1, Do024785.1, Do024786.1, Do024787.1, Do024789.1, Do024799.1, Do024803.1, Do024806.1, Do024814.1, Do024822.1, Do024825.1, Do024835.1, Do024843.1, Do024846.1,
Do024848.1, Do024867.1, Do024878.1, Do024882.1, Do024891.1, Do024897.1, Do024902.1, Do024907.1, Do024908.1, Do024922.1, Do024937.1, Do024938.1, Do024943.1, Do024950.1, Do024954.1, Do024962.1, Do024966.1, Do024971.1, Do024973.1, Do024974.1, Do024989.1, Do024997.1, Do024999.1, Do025003.1, Do025004.1,
Do025005.1, Do025006.1, Do025010.1, Do025014.1, Do025019.1, Do025021.1, Do025024.1, Do025026.1, Do025033.1, Do025034.1, Do025056.1, Do025061.1, Do025063.1, Do025065.1, Do025070.1, Do025080.1, Do025083.1, Do025085.1, Do025087.1, Do025091.1, Do025096.1, Do025097.1, Do025103.1, Do025106.1, Do025107.1,
Do025128.1, Do025130.1, Do025138.1, Do025140.1, Do025150.1, Do025154.1, Do025164.1, Do025167.1, Do025176.1, Do025189.1, Do025199.1, Do025201.1, Do025210.1, Do025212.1, Do025222.1, Do025227.1, Do025232.1, Do025238.1, Do025244.1, Do025261.1, Do025268.1, Do025271.1, Do025272.1, Do025280.1, Do025282.1,
Do025287.1, Do025294.1, Do025297.1, Do025307.1, Do025317.1, Do025319.1, Do025324.1, Do025346.1, Do025353.1, Do025365.1, Do025375.1, Do025393.1, Do025398.1, Do025413.1, Do025414.1, Do025415.1, Do025420.1, Do025421.1, Do025432.1, Do025437.1, Do025447.1, Do025449.1, Do025450.1, Do025457.1, Do025458.1,
Do025464.1, Do025465.1, Do025466.1, Do025475.1, Do025483.1, Do025495.1, Do025498.1, Do025501.1, Do025502.1, Do025507.1, Do025511.1, Do025521.1, Do025529.1, Do025531.1, Do025535.1, Do025536.1, Do025539.1, Do025542.1, Do025553.1, Do025557.1, Do025565.1, Do025577.1, Do025594.1, Do025596.1, Do025597.1,
Do025607.1, Do025608.1, Do025623.1, Do025624.1, Do025636.1, Do025655.1, Do025659.1, Do025660.1, Do025661.1, Do025676.1, Do025679.1, Do025680.1, Do025683.1, Do025689.1, Do025695.1, Do025711.1, Do025716.1, Do025717.1, Do025723.1, Do025728.1, Do025741.1, Do025748.1, Do025753.1, Do025757.1, Do025760.1,
Do025762.1, Do025766.1, Do025780.1, Do025786.1, Do025788.1, Do025803.1, Do025804.1, Do025805.1, Do025808.1, Do025812.1, Do025818.1, Do025820.1, Do025837.1, Do025846.1, Do025847.1, Do025848.1, Do025850.1, Do025851.1, Do025857.1, Do025864.1, Do025871.1, Do025874.1, Do025880.1, Do025882.1, Do025886.1,
Do025917.1, Do025923.1, Do025930.1, Do025939.1, Do025946.1, Do025947.1, Do025951.1, Do025956.1, Do025957.1, Do025960.1, Do025961.1, Do025963.1, Do025964.1, Do025970.1, Do025974.1, Do025975.1, Do025977.1, Do025979.1, Do025986.1, Do025992.1, Do025993.1, Do026000.1, Do026003.1, Do026004.1, Do026006.1,
Do026023.1, Do026026.1, Do026028.1, Do026032.1, Do026038.1, Do026055.1, Do026061.1, Do026080.1, Do026087.1, Do026097.1, Do026104.1, Do026118.1, Do026120.1, Do026131.1, Do026135.1, Do026142.1, Do026144.1, Do026152.1, Do026153.1, Do026156.1, Do026157.1, Do026158.1, Do026159.1, Do026183.1, Do026190.1,
Do026192.1, Do026194.1, Do026199.1, Do026201.1, Do026223.1, Do026227.1, Do026231.1, Do026237.1, Do026240.1, Do026258.1, Do026265.1, Do026271.1, Do026274.1, Do026280.1, Do026281.1, Do026285.1, Do026295.1, Do026304.1, Do026318.1, Do026331.1, Do026341.1, Do026342.1, Do026363.1, Do026365.1, Do026368.1,
Do026369.1, Do026374.1, Do026388.1, Do026389.1, Do026396.1, Do026397.1, Do026417.1, Do026434.1, Do026438.1, Do026445.1, Do026457.1, Do026458.1, Do026463.1, Do026466.1, Do026474.1, Do026487.1, Do026499.1, Do026511.1, Do026513.1, Do026519.1, Do026524.1, Do026532.1, Do026534.1, Do026535.1, Do026538.1,
Do026539.1, Do026550.1, Do026553.1, Do026557.1, Do026570.1, Do026571.1, Do026577.1, Do026584.1, Do026590.1, Do026605.1, Do026611.1, Do026612.1, Do026621.1, Do026627.1, Do026630.1, Do026636.1, Do026638.1, Do026644.1, Do026659.1, Do026661.1, Do026669.1, Do026673.1, Do026674.1, Do026678.1, Do026685.1,
Do026689.1, Do026704.1, Do026705.1, Do026706.1, Do026708.1, Do026709.1, Do026710.1, Do026713.1, Do026718.1, Do026727.1, Do026733.1, Do026734.1, Do026738.1, Do026747.1, Do026748.1, Do026752.1, Do026756.1, Do026763.1, Do026765.1, Do026773.1, Do026788.1, Do026793.1, Do026795.1, Do026797.1, Do026826.1,
Do026836.1, Do026840.1, Do026855.1, Do026870.1, Do026880.1, Do026902.1, Do026916.1, Do026918.1, Do026922.1, Do026931.1, Do026938.1, Do026957.1, Do026961.1, Do026966.1, Do026972.1, Do026974.1, Do026988.1, Do026997.1, Do026998.1, Do027002.1, Do027013.1, Do027015.1, Do027030.1, Do027036.1, Do027040.1,
Do027056.1, Do027060.1, Do027091.1, Do027102.1, Do027104.1, Do027114.1, Do027116.1, Do027117.1, Do027120.1, Do027127.1, Do027134.1, Do027148.1, Do027158.1, Do027167.1, Do027168.1, Do027178.1, Do027179.1, Do027188.1, Do027197.1, Do027207.1, Do027210.1, Do027216.1, Do027231.1, Do027233.1, Do027237.1,
Do027258.1, Do027261.1, Do027266.1, Do027268.1, Do027270.1, Do027275.1, Do027281.1, Do027285.1, Do027305.1, Do027307.1, Do027314.1, Do027322.1, Do027328.1, Do027329.1, Do027343.1, Do027345.1, Do027349.1, Do027350.1, Do027357.1, Do027362.1, Do027370.1, Do027372.1, Do027377.1, Do027394.1, Do027397.1,
Do027404.1, Do027405.1, Do027406.1, Do027410.1, Do027422.1, Do027435.1, Do027438.1, Do027439.1, Do027444.1, Do027446.1, Do027449.1, Do027457.1, Do027458.1, Do027463.1, Do027482.1, Do027483.1, Do027492.1, Do027493.1, Do027496.1, Do027498.1, Do027502.1, Do027524.1, Do027528.1, Do027533.1, Do027534.1,
Do027536.1, Do027555.1, Do027559.1, Do027561.1, Do027564.1, Do027573.1, Do027582.1, Do027590.1, Do027598.1, Do027605.1, Do027609.1, Do027618.1, Do027627.1, Do027628.1, Do027638.1, Do027640.1, Do027670.1, Do027675.1, Do027677.1, Do027682.1, Do027685.1, Do027703.1, Do027706.1, Do027707.1, Do027710.1,
Do027722.1, Do027723.1, Do027724.1, Do027727.1, Do027728.1, Do027730.1, Do027744.1, Do027745.1, Do027748.1, Do027751.1, Do027759.1, Do027763.1, Do027764.1, Do027769.1, Do027774.1, Do027799.1, Do027810.1, Do027814.1, Do027832.1, Do027840.1, Do027851.1, Do027855.1, Do027863.1, Do027869.1, Do027872.1,
Do027893.1, Do027904.1, Do027920.1, Do027930.1, Do027934.1, Do027938.1, Do027946.1, Do027947.1, Do027972.1, Do027977.1, Do027983.1, Do028001.1, Do028010.1, Do028011.1, Do028021.1, Do028031.1, Do028049.1, Do028060.1, Do028063.1, Do028067.1, Do028068.1, Do028070.1, Do028087.1, Do028088.1, Do028089.1,
Do028100.1, Do028107.1, Do028125.1, Do028128.1, Do028135.1, Do028138.1, Do028140.1, Do028147.1, Do028148.1, Do028149.1, Do028159.1, Do028162.1, Do028165.1, Do028170.1, Do028175.1, Do028182.1, Do028186.1, Do028189.1, Do028192.1, Do028203.1, Do028211.1, Do028218.1, Do028220.1, Do028231.1, Do028235.1,
Do028238.1, Do028253.1, Do028259.1, Do028265.1, Do028267.1, Do028271.1, Do028279.1, Do028280.1, Do028285.1, Do028310.1, Do028336.1, Do028338.1, Do028339.1, Do028340.1, Do028346.1, Do028353.1, Do028363.1, Do028366.1, Do028372.1, Do028377.1, Do028381.1, Do028390.1, Do028399.1, Do028404.1, Do028413.1,
Do028423.1, Do028426.1, Do028438.1, Do028439.1, Do028449.1, Do028450.1, Do028451.1, Do028461.1, Do028489.1, Do028501.1, Do028503.1, Do028513.1, Do028517.1, Do028523.1, Do028526.1, Do028529.1, Do028533.1, Do028547.1, Do028550.1, Do028559.1, Do028569.1, Do028575.1, Do028578.1, Do028583.1, Do028585.1,
Do028589.1, Do028590.1, Do028605.1, Do028606.1, Do028607.1, Do028608.1, Do028612.1, Do028613.1, Do028619.1, Do028626.1, Do028637.1, Do028639.1, Do028642.1, Do028647.1, Do028658.1, Do028668.1, Do028674.1, Do028677.1, Do028680.1, Do028682.1, Do028696.1, Do028710.1, Do028713.1, Do028720.1, Do028732.1,
Do028733.1, Do028747.1, Do028750.1, Do028752.1, Do028755.1, Do028763.1, Do028764.1, Do028779.1, Do028791.1, Do028803.1, Do028807.1, Do028811.1, Do028817.1, Do028822.1, Do028847.1, Do028848.1, Do028854.1, Do028855.1, Do028856.1, Do028858.1, Do028859.1, Do028888.1, Do028892.1, Do028905.1, Do028913.1,
Do028926.1, Do028934.1, Do028936.1, Do028948.1, Do028949.1, Do028957.1, Do028962.1, Do028969.1, Do028976.1, Do028978.1, Do028990.1, Do028995.1, Do028997.1, Do029000.1, Do029001.1, Do029013.1, Do029015.1, Do029017.1, Do029023.1, Do029039.1, Do029057.1, Do029063.1, Do029066.1, Do029072.1, Do029075.1,
Do029088.1, Do029096.1, Do029102.1, Do029107.1, Do029134.1, Do029141.1, Do029151.1, Do029152.1, Do029161.1, Do029166.1, Do029193.1, Do029200.1, Do029209.1, Do029215.1, Do029220.1, Do029223.1, Do029242.1, Do029256.1, Do029266.1, Do029270.1, Do029273.1, Do029274.1, Do029310.1, Do029318.1, Do029331.1,
Do029340.1, Do029344.1, Do029345.1, Do029359.1, Do029360.1, Do029378.1, Do029383.1, Do029403.1, Do029407.1, Do029413.1, Do029423.1, Do029433.1, Do029438.1, Do029461.1, Do029483.1, Do029486.1, Do029488.1, Do029497.1, Do029498.1, Do029500.1, Do029503.1, Do029508.1, Do029510.1, Do029512.1, Do029516.1,
Do029530.1, Do029531.1, Do029532.1, Do029541.1, Do029548.1, Do029560.1, Do029568.1, Do029585.1, Do029591.1, Do029597.1, Do029600.1, Do029602.1, Do029607.1, Do029611.1, Do029614.1, Do029620.1, Do029628.1, Do029637.1, Do029645.1, Do029657.1, Do029659.1, Do029669.1, Do029675.1, Do029678.1, Do029680.1,
Do029681.1, Do029682.1, Do029689.1, Do029696.1, Do029697.1, Do029715.1, Do029724.1, Do029748.1, Do029764.1, Do029767.1, Do029779.1, Do029782.1, Do029794.1, Do029805.1, Do029810.1, Do029811.1, Do029817.1, Do029827.1, Do029829.1, Do029833.1, Do029835.1, Do029836.1, Do029845.1, Do029867.1, Do029886.1,
Do029911.1, Do029934.1, Do029939.1, Do029951.1, Do029956.1, Do029965.1, Do029970.1, Do029987.1, Do029991.1, Do029996.1, Do030001.1, Do030015.1, Do030037.1, Do030044.1, Do030046.1, Do030054.1, Do030056.1, Do030059.1, Do030068.1, Do030069.1, Do030079.1, Do030114.1

Regulon: Do016545.1 targets
